Terpenoid backbone biosynthesis in Roseburia intestinalis ERR2221171
Subsystem of AGORA2 Roseburia intestinalis ERR2221171, a genome-scale metabolic model of Roseburia intestinalis ERR2221171, version 2.01. It holds 14 reactions and 10 genes.

1. 1-deoxy-D-xylulose 5-phosphate synthase, EC 4.1.3.37
   Glyceraldehyde 3-phosphate + proton + Pyruvate → Carbon dioxide + 1-deoxy-D-xylulose 5-phosphate  (cytosol)
   Genes: ERR2221171.contigs.RAST.CDS.3183

2. 1-deoxy-D-xylulose reductoisomerase, reversible, EC 1.1.1.267
   1-deoxy-D-xylulose 5-phosphate + proton + Nicotinamide adenine dinucleotide phosphate - reduced ⇌ 2-C-methyl-D-erythritol 4-phosphate + Nicotinamide adenine dinucleotide phosphate  (cytosol)
   Genes: ERR2221171.contigs.RAST.CDS.2592

3. 2-C-methyl-D-erythritol 4-phosphate cytidylyltransferase, EC 2.7.7.60
   2-C-methyl-D-erythritol 4-phosphate + CTP + proton → 4-(cytidine 5-diphospho)-2-C-methyl-D-erythritol + Diphosphate  (cytosol)
   Genes: ERR2221171.contigs.RAST.CDS.740 or ERR2221171.contigs.RAST.CDS.3665

4. 4-(cytidine 5-diphospho)-2-C-methyl-D-erythritol kinase, EC 2.7.1.148
   4-(cytidine 5-diphospho)-2-C-methyl-D-erythritol + ATP → 2-phospho-4-(cytidine 5-diphospho)-2-C-methyl-D-erythritol + ADP + proton  (cytosol)
   Genes: ERR2221171.contigs.RAST.CDS.3408

5. 2-C-methyl-D-erythritol 2,4-cyclodiphosphate synthase, EC 4.6.1.12
   2-phospho-4-(cytidine 5-diphospho)-2-C-methyl-D-erythritol → 2-C-methyl-D-erythritol 2,4-cyclodiphosphate + CMP  (cytosol)
   Genes: ERR2221171.contigs.RAST.CDS.1343

6. 2C-methyl-D-erythritol 2,4 cyclodiphosphate dehydratase, EC 1.17.7.1
   2-C-methyl-D-erythritol 2,4-cyclodiphosphate + Nicotinamide adenine dinucleotide - reduced → 1-hydroxy-2-methyl-2-(E)-butenyl 4-diphosphate + Water + Nicotinamide adenine dinucleotide  (cytosol)
   Genes: ERR2221171.contigs.RAST.CDS.2590

7. 1-hydroxy-2-methyl-2-(E)-butenyl 4-diphosphate reductase (dmpp), EC 1.17.1.2
   1-hydroxy-2-methyl-2-(E)-butenyl 4-diphosphate + proton + Nicotinamide adenine dinucleotide - reduced → Dimethylallyl diphosphate + Water + Nicotinamide adenine dinucleotide  (cytosol)
   Genes: ERR2221171.contigs.RAST.CDS.2541 or ERR2221171.contigs.RAST.CDS.2542

8. 4-hydroxy-3-methylbut-2-enyl diphosphate reductase (NADP), reversible, EC 1.17.1.2
   1-hydroxy-2-methyl-2-(E)-butenyl 4-diphosphate + proton + Nicotinamide adenine dinucleotide phosphate - reduced ⇌ Dimethylallyl diphosphate + Water + Nicotinamide adenine dinucleotide phosphate  (cytosol)
   Genes: ERR2221171.contigs.RAST.CDS.2541 or ERR2221171.contigs.RAST.CDS.2542

9. 1-hydroxy-2-methyl-2-(E)-butenyl 4-diphosphate reductase (ipdp), EC 1.17.1.2
   1-hydroxy-2-methyl-2-(E)-butenyl 4-diphosphate + proton + Nicotinamide adenine dinucleotide - reduced → Water + Isopentenyl diphosphate + Nicotinamide adenine dinucleotide  (cytosol)
   Genes: ERR2221171.contigs.RAST.CDS.2542 or ERR2221171.contigs.RAST.CDS.2541

10. geranylgeranyltranstransferase, EC 2.5.1.81
   2-trans,6-trans,10-trans-geranylgeranyl diphosphate(3-) + Isopentenyl diphosphate → all-trans-Pentaprenyl diphosphate + Diphosphate  (cytosol)
   Genes: ERR2221171.contigs.RAST.CDS.2098

11. trans-pentaprenyltranstransferase, EC 2.5.1.90
   Isopentenyl diphosphate + all-trans-Pentaprenyl diphosphate → all-trans-Hexaprenyl diphosphate + Diphosphate  (cytosol)
   Genes: ERR2221171.contigs.RAST.CDS.2098

12. trans-hexaprenyltranstransferase, EC 2.5.1.30
   all-trans-Hexaprenyl diphosphate + Isopentenyl diphosphate → all-trans-Heptaprenyl diphosphate + Diphosphate  (cytosol)
   Genes: unknown gene and ERR2221171.contigs.RAST.CDS.2098

13. all-trans-Heptaprenyltransferase, EC 2.5.1.90
   all-trans-Heptaprenyl diphosphate + Isopentenyl diphosphate → all-trans-Octaprenyl diphosphate + Diphosphate  (cytosol)

14. isopentenyl-diphosphateNAD(P)+ oxidoreductase, EC 1.17.1.2
   1-hydroxy-2-methyl-2-(E)-butenyl 4-diphosphate + proton + Nicotinamide adenine dinucleotide phosphate - reduced → Water + Isopentenyl diphosphate + Nicotinamide adenine dinucleotide phosphate  (cytosol)
   Genes: ERR2221171.contigs.RAST.CDS.2542 or ERR2221171.contigs.RAST.CDS.2541